Organism: Alishewanella jeotgali KCTC 22429. Proteins placed by automatic annotation (unreviewed entries).

Member: D-alanine--D-alanine ligase (EC 6.3.2.4). Genes: ddl (AJE_06991, H3ZDH3)
  2 D-alanine + ATP = D-alanyl-D-alanine + ADP + phosphate + H(+) [RHEA:11224]
Member: UDP-N-acetylmuramate dehydrogenase (EC 1.3.1.98). Genes: murB (AJE_10123, H3ZF85)
  UDP-N-acetyl-alpha-D-muramate + NADP(+) = UDP-N-acetyl-3-O-(1-carboxyvinyl)-alpha-D-glucosamine + NADPH + H(+) [RHEA:12248]
Member: UDP-N-acetylmuramoyl-L-alanine--D-glutamate ligase (EC 6.3.2.9). Genes: murD (AJE_07011, H3ZDH7)
  UDP-N-acetyl-alpha-D-muramoyl-L-alanine + D-glutamate + ATP = UDP-N-acetyl-alpha-D-muramoyl-L-alanyl-D-glutamate + ADP + phosphate + H(+) [RHEA:16429]
Member: UDP-N-acetylglucosamine 1-carboxyvinyltransferase (EC 2.5.1.7). Genes: murA (AJE_06246, H3ZD31)
  phosphoenolpyruvate + UDP-N-acetyl-alpha-D-glucosamine = UDP-N-acetyl-3-O-(1-carboxyvinyl)-alpha-D-glucosamine + phosphate [RHEA:18681]
Member: UDP-N-acetylmuramate--L-alanine ligase (EC 6.3.2.8). Genes: murC (AJE_06996, H3ZDH4)
  UDP-N-acetyl-alpha-D-muramate + L-alanine + ATP = UDP-N-acetyl-alpha-D-muramoyl-L-alanine + ADP + phosphate + H(+) [RHEA:23372]
Member: UDP-N-acetylmuramoyl-L-alanyl-D-glutamate--2,6-diaminopimelate ligase (EC 6.3.2.13). Genes: murE (AJE_07026, H3ZDI0)
  UDP-N-acetyl-alpha-D-muramoyl-L-alanyl-D-glutamate + meso-2,6-diaminopimelate + ATP = UDP-N-acetyl-alpha-D-muramoyl-L-alanyl-gamma-D-glutamyl-meso-2,6-diaminopimelate + ADP + phosphate + H(+) [RHEA:23676]
Member: peptidoglycan glycosyltransferase (EC 2.4.99.28). Genes: mrdB (AJE_04535, H3ZC37), AJE_05741 (H3ZCS5), ftsW (AJE_07006, H3ZDH6), mtgA (AJE_11749, H3ZG53), AJE_13075 (H3ZGW5)
  [GlcNAc-(1->4)-Mur2Ac(oyl-L-Ala-gamma-D-Glu-L-Lys-D-Ala-D-Ala)](n)-di-trans,octa-cis-undecaprenyl diphosphate + beta-D-GlcNAc-(1->4)-Mur2Ac(oyl-L-Ala-gamma-D-Glu-L-Lys-D-Ala-D-Ala)-di-trans,octa-cis-undecaprenyl diphosphate = [GlcNAc-(1->4)-Mur2Ac(oyl-L-Ala-gamma-D-Glu-L-Lys-D-Ala-D-Ala)](n+1)-di-trans,octa-cis-undecaprenyl diphosphate + di-trans,octa-cis-undecaprenyl diphosphate + H(+) [RHEA:23708]
Member: UDP-N-acetylmuramoyl-tripeptide--D-alanyl-D-alanine ligase (EC 6.3.2.10). Genes: murF (AJE_07021, H3ZDH9)
  D-alanyl-D-alanine + UDP-N-acetyl-alpha-D-muramoyl-L-alanyl-gamma-D-glutamyl-meso-2,6-diaminopimelate + ATP = UDP-N-acetyl-alpha-D-muramoyl-L-alanyl-gamma-D-glutamyl-meso-2,6-diaminopimeloyl-D-alanyl-D-alanine + ADP + phosphate + H(+) [RHEA:28374]
Member: phospho-N-acetylmuramoyl-pentapeptide-transferase (EC 2.7.8.13). Genes: mraY (AJE_07016, H3ZDH8)
  UDP-N-acetyl-alpha-D-muramoyl-L-alanyl-gamma-D-glutamyl-meso-2,6-diaminopimeloyl-D-alanyl-D-alanine + di-trans,octa-cis-undecaprenyl phosphate = di-trans,octa-cis-undecaprenyl diphospho-N-acetyl-alpha-D-muramoyl-L-alanyl-D-glutamyl-meso-2,6-diaminopimeloyl-D-alanyl-D-alanine + UMP [RHEA:28386]
Member: undecaprenyldiphospho-muramoylpentapeptide beta-N-acetylglucosaminyltransferase (EC 2.4.1.227). Genes: murG (AJE_07001, H3ZDH5)
  di-trans,octa-cis-undecaprenyl diphospho-N-acetyl-alpha-D-muramoyl-L-alanyl-D-glutamyl-meso-2,6-diaminopimeloyl-D-alanyl-D-alanine + UDP-N-acetyl-alpha-D-glucosamine = di-trans,octa-cis-undecaprenyl diphospho-[N-acetyl-alpha-D-glucosaminyl-(1->4)]-N-acetyl-alpha-D-muramoyl-L-alanyl-D-glutamyl-meso-2,6-diaminopimeloyl-D-alanyl-D-alanine + UDP + H(+) [RHEA:31227]
Other members. Genes: mrdA (AJE_04530, H3ZC36), AJE_04545 (H3ZC39), murJ (AJE_05181, H3ZCG3), ftsI (AJE_07031, H3ZDI1)

Pathway: peptidoglycan biosynthesis (cell wall biogenesis) in Alishewanella jeotgali KCTC 22429.
